# Complement and coagulation cascades - Ursus americanus (American black bear)
KEGG pathway uar04610
Organism: Ursus americanus (American black bear) (Eukaryotes > Animals > Mammals > Carnivora)
Genes are placed on KEGG's reference pathway by orthology. The organism may not use every step.
Class: Organismal Systems > Immune system

The complement system is a proteolytic cascade in blood plasma and a mediator of innate immunity, a nonspecific defense mechanism against pathogens. There are three pathways of complement activation: the classical pathway, the lectin pathway, and the alternative pathway. All of these pathways generate a crucial enzymatic activity that, in turn, generates the effector molecules of complement. The main consequences of complement activation are the opsonization of pathogens, the recruitment of inflammatory and immunocompetent cells, and the direct killing of pathogens. Blood coagulation is another series of proenzyme-to-serine protease conversions, culminating the formation of thrombin, the enzyme responsible for the conversion of soluble fibrinogen to the insoluble fibrin clot. Protease-activated receptors, such as those activated by thrombin, are members of G protein-coupled receptors and function as a mediator of innate immunity. The kallikrein-kinin system is an endogenous metabolic cascade, triggering of which results in the release of vasoactive kinins (bradykinin-related peptides). Kinin peptides are implicated in many physiological and pathological processes including the regulation of blood pressure and sodium homeostasis, inflammatory processes, and the cardioprotective effects of preconditioning.

[Interactions and regulation (reference wiring, genes placed by orthology)]
* F7 activates Coagulation factor VIIa.
* C3 activates Complement C3(H2O).
* The complex of Complement C3(H2O) + CFD activates Complement C3(H2O)/Complement factor Bb.
* Complement C3(H2O)/Complement factor Bb activates C3.
* C3 activates Complement component 3b.
* SERPINC1/SERPINA5 inhibits Coagulation factor IXa.
* The complex of Coagulation factor IXa + Coagulation factor VIIIa activates F10.
* F10 activates Coagulation factor Xa.
* The complex of VWF + F8 activates Coagulation factor VIIIa.
* SERPINC1/SERPING1 inhibits Coagulation factor XIa, Coagulation factor XIIa and Plasma kallikrein.
* Coagulation factor XIIa activates F11 and KLKB1.
* F11 activates Coagulation factor XIa.
* Coagulation factor XIa activates F9.
* F9 activates Coagulation factor IXa.
* KLKB1 activates Plasma kallikrein.
* Plasma kallikrein activates F12, KNG1 and PLG.
* F12 activates Coagulation factor XIIa.
* KNG1 activates Bradykinin.
* Bradykinin activates BDKRB1/BDKRB2.
* PLG activates Plasmin.
* Plasmin activates C3 and C5.
* C3 activates C3a anaphylatoxin.
* C3a anaphylatoxin activates C3AR1.
* C5 activates Complement component 5b and C5a anaphylatoxin.
* C5a anaphylatoxin activates C5AR1.
* SERPING1 inhibits C1QA group (C1QA, C1QB, C1QC, C1R, C1S) and the complex of MBL2 + MASP1/MASP2.
* C1QA group activates C4A and C2.
* C4A activates Complement component 4b/Complement component 2a.
* Complement component 4b/Complement component 2a activates C3.
* C2 activates Complement component 4b/Complement component 2a.
* The complex of MBL2 + MASP1/MASP2 activates C4A and C2.
* CFD activates the complex of Complement C3(H2O) + CFB.
* TFPI inhibits Coagulation factor VIIa and Coagulation factor Xa.
* The complex of F3 + Coagulation factor VIIa activates F10.
* The complex of Coagulation factor Xa + Coagulation factor Va activates F2.
* F2 activates Thrombin.
* Thrombin activates FGA/FGB/FGG, F13A1/F13B, F2R, F2RL2/F2RL3, CPB2, C3 and C5.
* F13A1/F13B activates Coagulation factor XIIIa.
* CPB2 inhibits Plasmin.
* FGA/FGB/FGG activates Fibrin.
* F5 activates Coagulation factor Va.
* SERPINA5 inhibits APC.
* APC inhibits SERPINE1/SERPINA5/SERPINE2.
* APC activates F2R.
* SERPINE1/SERPINA5/SERPINE2 inhibits PLAT and PLAU.
* PLAU activates PLG and PLAUR.
* PLAT activates PLG.
* The complex of Complement component 3b + CFD activates Complement component 3b/Complement factor Bb.
* Complement component 3b/Complement factor Bb activates C3.
* CFD activates the complex of Complement component 3b + CFB.
* SERPINC1/SERPINA5 inhibits Coagulation factor Xa.
* The complex of Thrombin + THBD + PROCR activates PROC.
* PROC activates APC.
* The complex of APC + PROS1 inhibits Coagulation factor Va and Coagulation factor VIIIa.
* A2M inhibits PLAU.
* SERPINA1/SERPING1 inhibits PLAU.
* The complex of C4BPA group (C4BPA, C4BPB, 123785801 [CD46], 123785802 [CD46]) + CFI activates Complement component 4b.
* Complement component 4b/Complement component 2a/Complement component 3b activates C5.
* Complement component 3b/Complement factor Bb activates C5.
* The complex of CFI + CR1/123785801 [CD46]/123785802 [CD46] activates Complement component 3b.
* Complement component 3b activates VSIG4 and CR1.
* SERPINC1 group (SERPINC1, SERPINA5, SERPIND1, SERPINE2) inhibits Thrombin.
* A2M inhibits Thrombin.
* A2M inhibits Plasmin.
* SERPINF2 group (SERPINF2, SERPINA1, SERPINE2, SERPING1) inhibits Plasmin.
* CD59 inhibits Complement component 5b.
* The complex of CFI + CR1 activates Complement iC3b.
* Complement iC3b activates VSIG4, CR1, CR2, ITGAM/ITGB2 and ITGAX/ITGB2.
* Complement component 3d activates CR2.
* CLU inhibits Complement component 5b.
* VTN inhibits the complex of C6 group (C6, C7, C8A, C8B, C8G, C9) + Complement component 5b.

[Genes]
* CPB2 (123791831): carboxypeptidase B2 [K01300; EC 3.4.17.20]
* F2 (123785006): prothrombin [K01313; EC 3.4.21.5]
* F10 (123776735): coagulation factor X-like [K01314; EC 3.4.21.6]
* PLG (123797541): plasminogen [K01315; EC 3.4.21.7]
* F7 (123776736): coagulation factor VII isoform X1 [K01320; EC 3.4.21.21]
* F9 (123797321): coagulation factor IX [K01321; EC 3.4.21.22]
* F11 (123784491): coagulation factor XI [K01323; EC 3.4.21.27]
* KLKB1 (123784492): plasma kallikrein isoform X1 [K01324; EC 3.4.21.34]
* F12 (123791509): coagulation factor XII isoform X1 [K01328; EC 3.4.21.38]
* C1R (123781659): complement C1r subcomponent isoform X1 [K01330; EC 3.4.21.41]
* C1S (123781655): complement C1s subcomponent [K01331; EC 3.4.21.42]
* C2 (123790974): complement C2 [K01332; EC 3.4.21.43]
* CFI (123793364): complement factor I isoform X1 [K01333; EC 3.4.21.45]
* CFD (123794054): complement factor D [K01334; EC 3.4.21.46]
* CFB (123790973): complement factor B [K01335; EC 3.4.21.47]
* PLAT (123780311): tissue-type plasminogen activator [K01343; EC 3.4.21.68]
* PROC (123779501): vitamin K-dependent protein C isoform X1 [K01344; EC 3.4.21.69]
* PLAU (123783022): urokinase-type plasminogen activator [K01348; EC 3.4.21.73]
* KNG1 (123801268): kininogen-1 isoform X1 [K03898]
* F8 (123786661): coagulation factor VIII [K03899]
* VWF (123781568): LOW QUALITY PROTEIN: von Willebrand factor [K03900]
* F3 (123795191): coagulation factor III (tissue factor) [K03901]
* F5 (123792465): coagulation factor V (labile factor) [K03902]
* FGA (123793203): fibrinogen alpha chain [K03903]
* FGB (123793204): fibrinogen beta chain [K03904]
* FGG (123793202): fibrinogen gamma chain isoform X1 [K03905]
* F13B (123785783): coagulation factor XIII B polypeptide [K03906]
* THBD (123779060): thrombomodulin [K03907]
* PROS1 (123784135): protein S [K03908]
* TFPI (123798120): tissue factor pathway inhibitor [K03909]
* A2M (123781644): alpha-2-macroglobulin [K03910]
* SERPINC1 (123801340): antithrombin-III [K03911]
* SERPIND1 (123795646): heparin cofactor 2 [K03912]
* SERPINA5 (123803953): protein C inhibitor [K03913]
* F2R (123791553): proteinase-activated receptor 1 [K03914]
* BDKRB1 (123803924): B1 bradykinin receptor [K03915]
* BDKRB2 (123803922): B2 bradykinin receptor [K03916]
* F13A1 (123801584): coagulation factor XIII A chain [K03917; EC 2.3.2.13]
* SERPINE1 (123777298): plasminogen activator inhibitor 1 [K03982]
* SERPINF2 (123777018): alpha-2-antiplasmin [K03983]
* SERPINA1 (123803945): alpha-1-antitrypsin [K03984]
* PLAUR (123776698): plasminogen activator, urokinase receptor [K03985]
* C1QA (123782397): complement C1q subcomponent subunit A [K03986]
* C1QB (123782228): complement C1q subcomponent subunit B [K03987]
* C1QC (123782391): complement C1q subcomponent subunit C [K03988]
* C4A (123790971): complement C4-A [K03989]
* C3 (123779001): complement C3 [K03990]
* MBL2 (123783015): mannose-binding protein C [K03991]
* MASP1 (123801287): mannan-binding lectin serine protease 1 [K03992; EC 3.4.21.-]
* MASP2 (123779092): mannan-binding lectin serine protease 2 [K03993; EC 3.4.21.104]
* C5 (123788019): complement C5 [K03994]
* C6 (123785513): complement component C6 [K03995]
* C7 (123785511): complement component C7 [K03996]
* C8A (123795382): complement component C8 alpha chain [K03997]
* C8B (123795381): complement component C8 beta chain [K03998]
* C8G (148108534): complement component 8 subunit gamma [K03999]
* C9 (123785502): complement component C9 [K04000]
* SERPING1 (123785060): plasma protease C1 inhibitor [K04001]
* C4BPA (123785795): complement component 4 binding protein alpha [K04002]
* C4BPB (123785794): complement component 4 binding protein beta [K04003]
* CD55 (123785797): complement decay-accelerating factor isoform X1 [K04006]
* 123785801: membrane cofactor protein-like isoform X1 [K04007]
* 123785802: membrane cofactor protein-like isoform X1 [K04007]
* CD59 (123799437): CD59 glycoprotein [K04008]
* C3AR1 (123781671): C3a anaphylatoxin chemotactic receptor [K04009]
* C5AR1 (123776271): C5a anaphylatoxin chemotactic receptor 1 [K04010]
* CR1 (123785798): complement receptor type 1 isoform X1 [K04011]
* CR2 (123785654): complement receptor type 2 [K04012]
* F2RL2 (123791557): coagulation factor II (thrombin) receptor-like 2 [K04235]
* F2RL3 (123780058): proteinase-activated receptor 4 isoform X1 [K04236]
* VTN (123776873): vitronectin [K06251]
* ITGAM (123784682): integrin alpha-M isoform X1 [K06461]
* ITGAX (123784683): integrin alpha-X [K06462]
* ITGB2 (123779127): integrin beta-2 [K06464]
* PROCR (123798012): protein C receptor, endothelial (EPCR) [K06557]
* SERPINE2 (123778102): glia-derived nexin [K16643]
* CLU (123777436): clusterin isoform X1 [K17252]
* VSIG4 (123789954): V-set and immunoglobulin domain-containing protein 4 [K19822]
* CFHR2 (123801435): complement factor H-related protein 1/2/3 [K23815]
* CFHR5 (123785784): complement factor H-related protein 5 [K23817]
* ADTRP (123801491): androgen-dependent TFPI-regulating protein [K29010]
